Organism: Leptospira ryugenii. Proteins placed by automatic annotation (unreviewed entries).

Sub-pathway: L-homocysteine from S-adenosyl-L-homocysteine
Step 1 of 1: adenosylhomocysteinase (EC 3.13.2.1). Genes: sahH (LPTSP4_35290, A0A2P2E533)
  S-adenosyl-L-homocysteine + H2O = L-homocysteine + adenosine [RHEA:21708]

Pathway: L-homocysteine biosynthesis (amino-acid biosynthesis) in Leptospira ryugenii.
